AGORA2 Clostridium chauvoei JF4335: Fatty acid synthesis
Organism: Clostridium chauvoei JF4335
77 reactions and 8 genes.

reaction | equation | compartment | EC | gene rule | PMID
3-oxoacyl-[acyl-carrier-protein] synthase (n-C10:0) | H+ + Malonyl-[acyl-carrier protein] + Octanoyl-ACP (n-C8:0ACP) -> 3-Oxodecanoyl-[acyl-carrier protein] + acyl carrier protein + CO2 | cytosol | 2.3.1.41 | CCH01_RS05500 and CCH01_RS05475 | -
3-oxoacyl-[acyl-carrier-protein] reductase (n-C10:0) | 3-Oxodecanoyl-[acyl-carrier protein] + H+ + NADPH <-> (R)-3-Hydroxydecanoyl-[acyl-carrier protein] + NADP+ | cytosol | 1.1.1.100 | CCH01_RS07945 or CCH01_RS05495 or CCH01_RS00295 or CCH01_RS06760 or CCH01_RS12105 | -
10-methyl-undecanoyl-ACPmalonyl-[acyl-carrier-protein] C-acyltransferase (decarboxylating) | 10-methyl-undecanoyl-ACP + H+ + Malonyl-[acyl-carrier protein] -> 12-methyl-3-oxo-tridecanoyl-ACP + acyl carrier protein + CO2 | cytosol | 2.3.1.41 | CCH01_RS05475 and CCH01_RS05500 | -
12-methyl-3-oxo-tridecanoyl-ACPNADP+ oxidoreductase | 12-methyl-3-oxo-tridecanoyl-ACP + H+ + NADPH <-> 12-methyl-3-hydroxy-tridecanoyl-ACP + NADP+ | cytosol | 1.1.1.100 | CCH01_RS12105 or CCH01_RS06760 or CCH01_RS00295 or CCH01_RS07945 or CCH01_RS05495 | -
3-oxoacyl-[acyl-carrier-protein] synthase (n-C12:0) | Decanoyl-ACP (n-C10:0ACP) + H+ + Malonyl-[acyl-carrier protein] -> 3-Oxododecanoyl-[acyl-carrier protein] + acyl carrier protein + CO2 | cytosol | 2.3.1.41 | CCH01_RS05500 and CCH01_RS05475 | -
3-oxoacyl-[acyl-carrier-protein] reductase (n-C12:0) | 3-Oxododecanoyl-[acyl-carrier protein] + H+ + NADPH <-> (R)-3-Hydroxydodecanoyl-[acyl-carrier protein] + NADP+ | cytosol | 1.1.1.100 | CCH01_RS12105 or CCH01_RS06760 or CCH01_RS00295 or CCH01_RS07945 or CCH01_RS05495 | -
12-methyl-tridecanoyl-ACPmalonyl-[acyl-carrier-protein] C-acyltransferase (decarboxylating) | 12-methyl-tridecanoyl-ACP + H+ + Malonyl-[acyl-carrier protein] -> 14-methyl-3-oxo-pentadecanoyl-ACP + acyl carrier protein + CO2 | cytosol | 2.3.1.41 | CCH01_RS05500 and CCH01_RS05475 | -
14-methyl-3-oxo-pentadecanoyl-ACPNADP+ oxidoreductase | 14-methyl-3-oxo-pentadecanoyl-ACP + H+ + NADPH <-> 14-methyl-3-hydroxy-pentadecanoyl-ACP + NADP+ | cytosol | 1.1.1.100 | CCH01_RS07945 or CCH01_RS05495 or CCH01_RS00295 or CCH01_RS12105 or CCH01_RS06760 | -
3-oxoacyl-[acyl-carrier-protein] synthase (n-C14:0) | Dodecanoyl-ACP (n-C12:0ACP) + H+ + Malonyl-[acyl-carrier protein] -> 3-Oxotetradecanoyl-[acyl-carrier protein] + acyl carrier protein + CO2 | cytosol | 2.3.1.41 | CCH01_RS05500 and CCH01_RS05475 | -
3-oxoacyl-[acyl-carrier-protein] reductase (n-C14:0) | 3-Oxotetradecanoyl-[acyl-carrier protein] + H+ + NADPH <-> (R)-3-Hydroxytetradecanoyl-[acyl-carrier protein] + NADP+ | cytosol | 1.1.1.100 | CCH01_RS12105 or CCH01_RS06760 or CCH01_RS00295 or CCH01_RS07945 or CCH01_RS05495 | -
3-oxoacyl-[acyl-carrier-protein] synthase (n-C16:0) | H+ + Malonyl-[acyl-carrier protein] + Myristoyl-ACP (n-C14:0ACP) -> 3-Oxohexadecanoyl-[acyl-carrier protein] + acyl carrier protein + CO2 | cytosol | 2.3.1.41 | CCH01_RS05500 and CCH01_RS05475 | -
3-oxoacyl-[acyl-carrier-protein] reductase (n-C16:0) | 3-Oxohexadecanoyl-[acyl-carrier protein] + H+ + NADPH <-> R-3-hydroxypalmitoyl-[acyl-carrier protein] + NADP+ | cytosol | 1.1.1.100 | CCH01_RS12105 or CCH01_RS06760 or CCH01_RS07945 or CCH01_RS05495 or CCH01_RS00295 | -
3-oxoacyl-[acyl-carrier-protein] synthase (n-C18:0) | H+ + Malonyl-[acyl-carrier protein] + Palmitoyl-ACP (n-C16:0ACP) -> 3-Oxooctadecanoyl-[acyl-carrier protein] + acyl carrier protein + CO2 | cytosol | 2.3.1.41 | CCH01_RS05475 and CCH01_RS05500 | -
3-oxoacyl-[acyl-carrier-protein] reductase (n-C18:0) | 3-Oxooctadecanoyl-[acyl-carrier protein] + H+ + NADPH <-> (R)-3-Hydroxyoctadecanoyl-[acyl-carrier protein] + NADP+ | cytosol | 1.1.1.100 | CCH01_RS00295 or CCH01_RS07945 or CCH01_RS05495 or CCH01_RS06760 or CCH01_RS12105 | -
2-methylpropionyl-ACPmalonyl-[acyl-carrier-protein] C-acyltransferase (decarboxylating) | 2-methylpropionyl-ACP,isobutyryl-ACP + H+ + Malonyl-[acyl-carrier protein] -> 4-methyl-3-oxo-pentanoyl-ACP + acyl carrier protein + CO2 | cytosol | 2.3.1.41 | CCH01_RS05475 and CCH01_RS05500 | -
4-methyl-3-oxo-pentanoyl-ACPNADP+ oxidoreductase | 4-methyl-3-oxo-pentanoyl-ACP + H+ + NADPH <-> 4-methyl-3-hydroxy-pentanoyl-ACP + NADP+ | cytosol | 1.1.1.100 | CCH01_RS07945 or CCH01_RS00295 or CCH01_RS05495 or CCH01_RS06760 or CCH01_RS12105 | -
3-methylbutanoyl-ACPmalonyl-[acyl-carrier-protein] C-acyltransferase (decarboxylating) | 3-methylbutanoyl-ACP,isovaleryl-ACP + H+ + Malonyl-[acyl-carrier protein] -> 5-methyl-3-oxo-hexanoyl-ACP + acyl carrier protein + CO2 | cytosol | 2.3.1.41 | CCH01_RS05500 and CCH01_RS05475 | -
5-methyl-3-oxo-hexanoyl-ACPNADP+ oxidoreductase | 5-methyl-3-oxo-hexanoyl-ACP + H+ + NADPH <-> 5-methyl-3-hydroxy-hexanoyl-ACP + NADP+ | cytosol | 1.1.1.100 | CCH01_RS07945 or CCH01_RS05495 or CCH01_RS00295 or CCH01_RS06760 or CCH01_RS12105 | -
5-methyl-3-hydroxy-hexanoyl-ACP hydro-lyase | 5-methyl-3-hydroxy-hexanoyl-ACP -> 5-methyl-trans-hex-2-enoyl-ACP + H2O | cytosol | 4.2.1.59 | - | -
5mthex2eACP[c][e]:nad[c]P+ oxidoreductase (A-specific) | 5-methyl-trans-hex-2-enoyl-ACP + H+ + NADPH -> 5-methyl-hexanoyl-ACP + NADP+ | cytosol | 1.3.1.10 | - | -
5-methyl-hexanoyl-ACPmalonyl-[acyl-carrier-protein] C-acyltransferase (decarboxylating) | 5-methyl-hexanoyl-ACP + H+ + Malonyl-[acyl-carrier protein] -> 7-methyl-3-oxo-octanoyl-ACP + acyl carrier protein + CO2 | cytosol | 2.3.1.41 | CCH01_RS05500 and CCH01_RS05475 | -
7-methyl-3-oxo-octanoyl-ACPNADP+ oxidoreductase | 7-methyl-3-oxo-octanoyl-ACP + H+ + NADPH <-> 7-methyl-3-hydroxy-octanoyl-ACP + NADP+ | cytosol | 1.1.1.100 | CCH01_RS07945 or CCH01_RS05495 or CCH01_RS00295 or CCH01_RS06760 or CCH01_RS12105 | -
7-methyl-3-hydroxy-octanoyl-ACP hydro-lyase | 7-methyl-3-hydroxy-octanoyl-ACP -> 7-methyl-trans-oct-2-enoyl-ACP + H2O | cytosol | 4.2.1.59 | - | -
7mtoct2eACP[c][e]:nad[c]P+ oxidoreductase (A-specific) | 7-methyl-trans-oct-2-enoyl-ACP + H+ + NADPH -> 7-methyl-octanoyl-ACP + NADP+ | cytosol | 1.3.1.10 | - | -
7-methyl-octanoyl-ACPmalonyl-[acyl-carrier-protein] C-acyltransferase (decarboxylating) | 7-methyl-octanoyl-ACP + H+ + Malonyl-[acyl-carrier protein] -> 9-methyl-3-oxo-decanoyl-ACP + acyl carrier protein + CO2 | cytosol | 2.3.1.41 | CCH01_RS05475 and CCH01_RS05500 | -
9-methyl-3-oxo-decanoyl-ACPNADP+ oxidoreductase | 9-methyl-3-oxo-decanoyl-ACP + H+ + NADPH <-> 9-methyl-3-hydroxy-decanoyl-ACP + NADP+ | cytosol | 1.1.1.100 | CCH01_RS06760 or CCH01_RS12105 or CCH01_RS00295 or CCH01_RS07945 or CCH01_RS05495 | -
9-methyl-3-hydroxy-decanoyl-ACP hydro-lyase | 9-methyl-3-hydroxy-decanoyl-ACP -> 9-methyl-trans-dec-2-enoyl-ACP + H2O | cytosol | 4.2.1.59 | - | -
9-methyl-trans-dec-2-enoyl-ACPNAD+ oxidoreductase (A-specific) | 9-methyl-trans-dec-2-enoyl-ACP + H+ + NADH -> 9-methyl-decanoyl-ACP + NAD+ | cytosol | 1.3.1.9 | - | -
9-methyl-decanoyl-ACPmalonyl-[acyl-carrier-protein] C-acyltransferase (decarboxylating) | 9-methyl-decanoyl-ACP + H+ + Malonyl-[acyl-carrier protein] -> 11-methyl-3-oxo-dodecanoyl-ACP + acyl carrier protein + CO2 | cytosol | 2.3.1.41 | CCH01_RS05475 and CCH01_RS05500 | -
11-methyl-3-oxo-dodecanoyl-ACPNADP+ oxidoreductase | 11-methyl-3-oxo-dodecanoyl-ACP + H+ + NADPH <-> 11-methyl-3-hydroxy-dodecanoyl-ACP + NADP+ | cytosol | 1.1.1.100 | CCH01_RS12105 or CCH01_RS06760 or CCH01_RS00295 or CCH01_RS07945 or CCH01_RS05495 | -
11-methyl-3-hydroxy-dodecanoyl-ACP hydro-lyase | 11-methyl-3-hydroxy-dodecanoyl-ACP -> 11-methyl-trans-dodec-2-enoyl-ACP + H2O | cytosol | 4.2.1.59 | - | -
11-methyl-trans-dodec-2-enoyl-ACPNAD+ oxidoreductase (A-specific) | 11-methyl-trans-dodec-2-enoyl-ACP + H+ + NADH -> 11-methyl-dodecanoyl-ACP + NAD+ | cytosol | 1.3.1.9 | - | -
11-methyl-dodecanoyl-ACPmalonyl-[acyl-carrier-protein] C-acyltransferase (decarboxylating) | 11-methyl-dodecanoyl-ACP + H+ + Malonyl-[acyl-carrier protein] -> 13-methyl-3-oxo-tetra-decanoyl-ACP + acyl carrier protein + CO2 | cytosol | 2.3.1.41 | CCH01_RS05500 and CCH01_RS05475 | -
13-methyl-3-oxo-tetra-decanoyl-ACPNADP+ oxidoreductase | 13-methyl-3-oxo-tetra-decanoyl-ACP + H+ + NADPH <-> 13-methyl-3-hydroxy-tetra-decanoyl-ACP + NADP+ | cytosol | 1.1.1.100 | CCH01_RS06760 or CCH01_RS12105 or CCH01_RS07945 or CCH01_RS00295 or CCH01_RS05495 | -
13-methyl-3-hydroxy-tetra-decanoyl-ACP hydro-lyase | 13-methyl-3-hydroxy-tetra-decanoyl-ACP -> 13-methyl-trans-tetra-dec-2-enoyl-ACP + H2O | cytosol | 4.2.1.59 | - | -
13-methyl-trans-tetra-dec-2-enoyl-ACPNAD+ oxidoreductase (A-specific) | 13-methyl-trans-tetra-dec-2-enoyl-ACP + H+ + NADH -> 13-methyl-tetra-decanoyl-ACP + NAD+ | cytosol | 1.3.1.9 | - | -
13-methyl-tetra-decanoyl-ACPmalonyl-[acyl-carrier-protein] C-acyltransferase (decarboxylating) | 13-methyl-tetra-decanoyl-ACP + H+ + Malonyl-[acyl-carrier protein] -> 15-methyl-3-oxo-hexa-decanoyl-ACP + acyl carrier protein + CO2 | cytosol | 2.3.1.41 | CCH01_RS05475 and CCH01_RS05500 | -
15-methyl-3-oxo-hexa-decanoyl-ACPNADP+ oxidoreductase | 15-methyl-3-oxo-hexa-decanoyl-ACP + H+ + NADPH <-> 15-methyl-3-hydroxy-hexa-decanoyl-ACP + NADP+ | cytosol | 1.1.1.100 | CCH01_RS07945 or CCH01_RS00295 or CCH01_RS05495 or CCH01_RS06760 or CCH01_RS12105 | -
15-methyl-3-hydroxy-hexa-decanoyl-ACP hydro-lyase | 15-methyl-3-hydroxy-hexa-decanoyl-ACP -> 15-methyl-trans-hexa-dec-2-enoyl-ACP + H2O | cytosol | 4.2.1.59 | - | -
15-methyl-trans-hexa-dec-2-enoyl-ACPNAD+ oxidoreductase (A-specific) | 15-methyl-trans-hexa-dec-2-enoyl-ACP + H+ + NADH -> 15-methyl-hexa-decanoyl-ACP + NAD+ | cytosol | 1.3.1.9 | - | -
4-methyl-3-oxo-hexanoyl-ACPmalonyl-[acyl-carrier-protein] C-acyltransferase (decarboxylating) | 2-methylbutanoyl-ACP,2-methylbutyryl-ACP + H+ + Malonyl-[acyl-carrier protein] -> 4-methyl-3-oxo-hexanoyl-ACP + acyl carrier protein + CO2 | cytosol | 2.3.1.41 | CCH01_RS05500 and CCH01_RS05475 | -
4-methyl-3-oxo-hexanoyl-ACPNADP+ oxidoreductase | 4-methyl-3-oxo-hexanoyl-ACP + H+ + NADPH <-> 4-methyl-3-hydroxy-hexanoyl-ACP + NADP+ | cytosol | 1.1.1.100 | CCH01_RS12105 or CCH01_RS06760 or CCH01_RS05495 or CCH01_RS07945 or CCH01_RS00295 | -
4-methyl-3-hydroxy-hexanoyl-ACP hydro-lyase | 4-methyl-3-hydroxy-hexanoyl-ACP -> 4-methyl-trans-hex-2-enoyl-ACP + H2O | cytosol | 4.2.1.59 | - | -
4mthex2eACP[c][e]:nad[c]P+ oxidoreductase (A-specific) | 4-methyl-trans-hex-2-enoyl-ACP + H+ + NADPH -> 4-methyl-hexanoyl-ACP + NADP+ | cytosol | 1.3.1.10 | - | -
4-methyl-hexanoyl-ACPmalonyl-[acyl-carrier-protein] C-acyltransferase (decarboxylating) | 4-methyl-hexanoyl-ACP + H+ + Malonyl-[acyl-carrier protein] -> 6-methyl-3-oxo-octanoyl-ACP + acyl carrier protein + CO2 | cytosol | 2.3.1.41 | CCH01_RS05500 and CCH01_RS05475 | -
6-methyl-3-oxo-octanoyl-ACPNADP+ oxidoreductase | 6-methyl-3-oxo-octanoyl-ACP + H+ + NADPH <-> 6-methyl-3-hydroxy-octanoyl-ACP + NADP+ | cytosol | 1.1.1.100 | CCH01_RS05495 or CCH01_RS07945 or CCH01_RS00295 or CCH01_RS12105 or CCH01_RS06760 | -
6-methyl-3-hydroxy-octanoyl-ACP hydro-lyase | 6-methyl-3-hydroxy-octanoyl-ACP -> 6-methyl-trans-oct-2-enoyl-ACP + H2O | cytosol | 4.2.1.59 | - | -
6-methyl-trans-oct-2-enoyl-ACPNAD+ oxidoreductase (A-specific) | 6-methyl-trans-oct-2-enoyl-ACP + H+ + NADH -> 6-methyl-octanoyl-ACP + NAD+ | cytosol | 1.3.1.9 | - | -
6-methyl-octanoyl-ACPmalonyl-[acyl-carrier-protein] C-acyltransferase (decarboxylating) | 6-methyl-octanoyl-ACP + H+ + Malonyl-[acyl-carrier protein] -> 8-methyl-3-oxo-decanoyl-ACP + acyl carrier protein + CO2 | cytosol | 2.3.1.41 | CCH01_RS05500 and CCH01_RS05475 | -
8-methyl-3-oxo-decanoyl-ACPNADP+ oxidoreductase | 8-methyl-3-oxo-decanoyl-ACP + H+ + NADPH <-> 8-methyl-3-hydroxy-decanoyl-ACP + NADP+ | cytosol | 1.1.1.100 | CCH01_RS07945 or CCH01_RS05495 or CCH01_RS00295 or CCH01_RS12105 or CCH01_RS06760 | -
8-methyl-3-hydroxy-decanoyl-ACP hydro-lyase | 8-methyl-3-hydroxy-decanoyl-ACP -> 8-methyl-trans-dec-2-enoyl-ACP + H2O | cytosol | 4.2.1.59 | - | -
8-methyl-trans-dec-2-enoyl-ACPNAD+ oxidoreductase (A-specific) | 8-methyl-trans-dec-2-enoyl-ACP + H+ + NADH -> 8-methyl-decanoyl-ACP + NAD+ | cytosol | 1.3.1.9 | - | -
8-methyl-decanoyl-ACPmalonyl-[acyl-carrier-protein] C-acyltransferase (decarboxylating) | 8-methyl-decanoyl-ACP + H+ + Malonyl-[acyl-carrier protein] -> 10-methyl-3-oxo-dodecanoyl-ACP + acyl carrier protein + CO2 | cytosol | 2.3.1.41 | CCH01_RS05500 and CCH01_RS05475 | -
10-methyl-3-oxo-dodecanoyl-ACPNADP+ oxidoreductase | 10-methyl-3-oxo-dodecanoyl-ACP + H+ + NADPH <-> 10-methyl-3-hydroxy-dodecanoyl-ACP + NADP+ | cytosol | 1.1.1.100 | CCH01_RS06760 or CCH01_RS12105 or CCH01_RS05495 or CCH01_RS07945 or CCH01_RS00295 | -
10-methyl-3-hydroxy-dodecanoyl-ACP hydro-lyase | 10-methyl-3-hydroxy-dodecanoyl-ACP -> 10-methyl-trans-dodec-2-enoyl-ACP + H2O | cytosol | 4.2.1.59 | - | -
10mtddec2eACP[c][e]:nad[c]P+ oxidoreductase (A-specific) | 10-methyl-trans-dodec-2-enoyl-ACP + H+ + NADPH -> 10-methyl-dodecanoyl-ACP + NADP+ | cytosol | 1.3.1.10 | - | -
10-methyl-dodecanoyl-ACPmalonyl-[acyl-carrier-protein] C-acyltransferase (decarboxylating) | 10-methyl-dodecanoyl-ACP + H+ + Malonyl-[acyl-carrier protein] -> 12-methyl-3-oxo-tetra-decanoyl-ACP + acyl carrier protein + CO2 | cytosol | 2.3.1.41 | CCH01_RS05500 and CCH01_RS05475 | -
12-methyl-3-oxo-tetra-decanoyl-ACPNADP+ oxidoreductase | 12-methyl-3-oxo-tetra-decanoyl-ACP + H+ + NADPH <-> 12-methyl-3-hydroxy-tetra-decanoyl-ACP + NADP+ | cytosol | 1.1.1.100 | CCH01_RS12105 or CCH01_RS06760 or CCH01_RS05495 or CCH01_RS07945 or CCH01_RS00295 | -
12-methyl-3-hydroxy-tetra-decanoyl-ACP hydro-lyase | 12-methyl-3-hydroxy-tetra-decanoyl-ACP -> 12-methyl-trans-tetra-dec-2-enoyl-ACP + H2O | cytosol | 4.2.1.59 | - | -
12-methyl-trans-tetra-dec-2-enoyl-ACPNAD+ oxidoreductase (A-specific) | 12-methyl-trans-tetra-dec-2-enoyl-ACP + H+ + NADH -> 12-methyl-tetra-decanoyl-ACP + NAD+ | cytosol | 1.3.1.9 | - | -
12-methyl-tetra-decanoyl-ACPmalonyl-[acyl-carrier-protein] C-acyltransferase (decarboxylating) | 12-methyl-tetra-decanoyl-ACP + H+ + Malonyl-[acyl-carrier protein] -> 14-methyl-3-oxo-hexa-decanoyl-ACP + acyl carrier protein + CO2 | cytosol | 2.3.1.41 | CCH01_RS05475 and CCH01_RS05500 | -
14-methyl-3-oxo-hexa-decanoyl-ACPNADP+ oxidoreductase | 14-methyl-3-oxo-hexa-decanoyl-ACP + H+ + NADPH <-> 14-methyl-3-hydroxy-hexa-decanoyl-ACP + NADP+ | cytosol | 1.1.1.100 | CCH01_RS07945 or CCH01_RS00295 or CCH01_RS05495 or CCH01_RS06760 or CCH01_RS12105 | -
14-methyl-3-hydroxy-hexa-decanoyl-ACP hydro-lyase | 14-methyl-3-hydroxy-hexa-decanoyl-ACP -> 14-methyl-trans-hexa-dec-2-enoyl-ACP + H2O | cytosol | 4.2.1.59 | - | -
14mtpalm2eACP[c][e]:nad[c]P+ oxidoreductase (A-specific) | 14-methyl-trans-hexa-dec-2-enoyl-ACP + H+ + NADPH -> 14-methyl-hexa-decanoyl-ACP + NADP+ | cytosol | 1.3.1.10 | - | -
4-methyl-pentanoyl-ACPmalonyl-[acyl-carrier-protein] C-acyltransferase (decarboxylating) | 4-methyl-pentanoyl-ACP + H+ + Malonyl-[acyl-carrier protein] -> 6-methyl-3-oxo-heptanoyl-ACP + acyl carrier protein + CO2 | cytosol | 2.3.1.41 | CCH01_RS05475 and CCH01_RS05500 | -
6-methyl-3-oxo-heptanoyl-ACPNADP+ oxidoreductase | 6-methyl-3-oxo-heptanoyl-ACP + H+ + NADPH <-> 6-methyl-3-hydroxy-heptanoyl-ACP + NADP+ | cytosol | 1.1.1.100 | CCH01_RS06760 or CCH01_RS12105 or CCH01_RS07945 or CCH01_RS00295 or CCH01_RS05495 | -
3-oxoacyl-[acyl-carrier-protein] synthase (n-C6:0) | Butyryl-ACP (n-C4:0ACP) + H+ + Malonyl-[acyl-carrier protein] -> 3-Oxohexanoyl-[acyl-carrier protein] + acyl carrier protein + CO2 | cytosol | 2.3.1.41 | CCH01_RS05475 and CCH01_RS05500 | -
3-oxoacyl-[acyl-carrier-protein] reductase (n-C6:0) | 3-Oxohexanoyl-[acyl-carrier protein] + H+ + NADPH <-> (R)-3-Hydroxyhexanoyl-[acyl-carrier protein] + NADP+ | cytosol | 1.1.1.100 | CCH01_RS12105 or CCH01_RS06760 or CCH01_RS00295 or CCH01_RS07945 or CCH01_RS05495 | -
6-methyl-heptanoyl-ACPmalonyl-[acyl-carrier-protein] C-acyltransferase (decarboxylating) | 6-methyl-heptanoyl-ACP + H+ + Malonyl-[acyl-carrier protein] -> 8-methyl-3-oxo-nonanoyl-ACP + acyl carrier protein + CO2 | cytosol | 2.3.1.41 | CCH01_RS05475 and CCH01_RS05500 | -
8-methyl-3-oxo-nonanoyl-ACPNADP+ oxidoreductase | 8-methyl-3-oxo-nonanoyl-ACP + H+ + NADPH <-> 8-methyl-3-hydroxy-nonanoyl-ACP + NADP+ | cytosol | 1.1.1.100 | CCH01_RS12105 or CCH01_RS06760 or CCH01_RS05495 or CCH01_RS07945 or CCH01_RS00295 | -
3-oxoacyl-[acyl-carrier-protein] synthase (n-C8:0) | H+ + Hexanoyl-ACP (n-C6:0ACP) + Malonyl-[acyl-carrier protein] -> 3-Oxooctanoyl-[acyl-carrier protein] + acyl carrier protein + CO2 | cytosol | 2.3.1.41 | CCH01_RS05475 and CCH01_RS05500 | -
3-oxoacyl-[acyl-carrier-protein] reductase (n-C8:0) | 3-Oxooctanoyl-[acyl-carrier protein] + H+ + NADPH <-> (R)-3-Hydroxyoctanoyl-[acyl-carrier protein] + NADP+ | cytosol | 1.1.1.100 | CCH01_RS05495 or CCH01_RS07945 or CCH01_RS00295 or CCH01_RS12105 or CCH01_RS06760 | -
8-methyl-nonanoyl-ACPmalonyl-[acyl-carrier-protein] C-acyltransferase (decarboxylating) | 8-methyl-nonanoyl-ACP + H+ + Malonyl-[acyl-carrier protein] -> 10-methyl-3-oxo-undecanoyl-ACP + acyl carrier protein + CO2 | cytosol | 2.3.1.41 | CCH01_RS05500 and CCH01_RS05475 | -
10-methyl-3-oxo-undecanoyl-ACPNADP+ oxidoreductase | 10-methyl-3-oxo-undecanoyl-ACP + H+ + NADPH <-> 10-methyl-3-hydroxy-undecanoyl-ACP + NADP+ | cytosol | 1.1.1.100 | CCH01_RS06760 or CCH01_RS12105 or CCH01_RS00295 or CCH01_RS07945 or CCH01_RS05495 | -
3-hydroxyacyl-CoA ((R)-3-hydroxybutanoyl-CoA) | (R)-3-hydroxybutanoyl-CoA(4-) <-> crotonoyl-CoA(4-) + H2O | cytosol | 4.2.1.55 | CCH01_RS11900 | -
beta-ketoacyl-ACP synthase | Acetyl-ACP + H+ + Malonyl-[acyl-carrier protein] -> acyl carrier protein + Acetoacetyl-ACP + CO2 | cytosol | 2.3.1.41 | CCH01_RS05500 and CCH01_RS05475 | -
3-oxoacyl-[acyl-carrier-protein] reductase (n-C4:0) | Acetoacetyl-ACP + H+ + NADPH <-> (3R)-3-Hydroxyacyl-[acyl-carrier protein] + NADP+ | cytosol | 1.1.1.100 | CCH01_RS06760 or CCH01_RS12105 or CCH01_RS07945 or CCH01_RS05495 or CCH01_RS00295 | -

Genes: CCH01_RS07945, CCH01_RS05495, CCH01_RS00295, CCH01_RS06760, CCH01_RS12105, CCH01_RS05500, CCH01_RS05475, CCH01_RS11900